GDP-mannose biosynthesis

Organism: Zea mays HP301
Source: MaizeGDB_E2P2_HP301 E2P2 pathway table (computationally predicted pathway/genome database)

Reaction steps:
1. α-D-glucose 6-phosphate <=> β-D-fructofuranose 6-phosphate (EC 5.3.1.9; PGLUCISOM-RXN)
   enzyme: glucose-6-phosphate isomerase, encoded by Zm00027ab059870, Zm00027ab101800, Zm00027ab320090
2. β-D-fructofuranose 6-phosphate <=> D-mannopyranose 6-phosphate (EC 5.3.1.8; MANNPISOM-RXN)
   enzyme: mannose-6-phosphate isomerase, encoded by Zm00027ab126800, Zm00027ab169250, Zm00027ab234220, Zm00027ab271720, Zm00027ab340030
3. D-mannopyranose 6-phosphate => α-D-mannose 1-phosphate (EC 5.4.2.8; PHOSMANMUT-RXN)
   enzyme: phosphomannomutase, encoded by Zm00027ab066390, Zm00027ab311140, Zm00027ab313630
4. H+ + α-D-mannose 1-phosphate + GTP => GDP-α-D-mannose + diphosphate (EC 2.7.7.13; 2.7.7.13-RXN)
   enzyme: mannose-1-phosphate guanylyltransferase, encoded by Zm00027ab007720, Zm00027ab007750, Zm00027ab012360, Zm00027ab149930, Zm00027ab209220, Zm00027ab372510, Zm00027ab405710

Genes (18): Zm00027ab059870, Zm00027ab101800, Zm00027ab320090, Zm00027ab126800, Zm00027ab169250, Zm00027ab234220, Zm00027ab271720, Zm00027ab340030, Zm00027ab066390, Zm00027ab311140, Zm00027ab313630, Zm00027ab007720, Zm00027ab007750, Zm00027ab012360, Zm00027ab149930, Zm00027ab209220, Zm00027ab372510, Zm00027ab405710

Identifier: PWY-5659
Pathway class: GDP-sugar Biosynthesis
Linked pathways: GDP-α-D-mannose -> GDP-L-fucose biosynthesis I (from GDP-D-mannose)
Evidence in the reference record: experimental

Summary (from the reference record of this pathway):
General Information: Most of the carbon fixed by higher plants is used in the the synthesis of the cell wall. In addition, smaller amounts are also incorporated into a variety of glycosylated molecules, such as glycoproteins, proteoglycans and glycolipids. The enzymes involved in the synthesis of these molecules are known as glycosyltransferases, which utilize nucleoside 5'-diphospho-sugars (also known as or NTP-sugars, sugar nucleotides or nucleotide sugars) as donor substrates. Two of the major points of synthesis of NTP-sugars are the synthesis of UDP-D-glucose and GDP-α-D-mannose, from which most other NTP-sugars are derived. GDP-α-D-mannose is synthesized from α-D-mannose 1-phosphate and GTP by a GDP-mannose pyrophosphorylase. GDP-mannose is a precursor for a number of other GDP-sugars including GDP-L-fucose and GDP-β-L-galactose, the latter being involved in ascorbic acid (vitamin C) biosynthesis (see L-ascorbate biosynthesis I (L-galactose pathway)). Furthermore, GDP-mannose is important for the addition of mannose residues to cell wall molecules [PMID 11226227], as well as a precursor of GDP-fucose (see GDP-L-fucose biosynthesis I (from GDP-D-mannose)), which is used to add fucose residues [PMID 10373113, 11226227].
